Pathway: Two-component system - Mycolicibacterium fallax
KEGG pathway mfx02020
Organism: Mycolicibacterium fallax (Prokaryotes > Bacteria > Actinomycetota > Mycolicibacterium)
Derived from the reference map by orthology, which does not show that the pathway is active here.
Class: Environmental Information Processing > Signal transduction

Interactions and regulation (reference wiring, genes placed by orthology):
MFAL_37470 [narL] induces expression of MFAL_04330 [narG], narH, MFAL_04350 [narJ] and MFAL_04360 [narI].
Orthophosphate is linked to senX3 (relation type not given).
senX3 activates regX3 by phosphorylation.
regX3 induces expression of pstS/MFAL_31680 [pstS]/MFAL_31700 [pstS] and senX3.
MFAL_05970 [kdpE] induces expression of MFAL_05980 [kdpA].
mprB activates mprA by phosphorylation.
mprA induces expression of MFAL_36760 [pepD].
CO is linked to MFAL_36200 [devS] (relation type not given).
MFAL_36200 [devS] activates devR by phosphorylation.
Nitric oxide is linked to MFAL_36200 [devS] (relation type not given).
Oxygen is linked to MFAL_36100 [prrB] (relation type not given).
MFAL_36100 [prrB] activates prrA by phosphorylation.
mtrB activates mtrA by phosphorylation.
mtrA induces expression of dnaA.
glnD activates MFAL_02520 [glnB].

Genes:
senX3 (MFAL_22440): signal-transduction histidine kinase senX3 [K07768; EC 2.7.13.3]
regX3 (MFAL_22430): sensory transduction protein regX3 [K07776]
MFAL_31680: phosphate-binding protein PstS [K02040]
MFAL_31700: phosphate-binding protein PstS [K02040]
pstS (MFAL_35340): phosphate-binding protein PstS [K02040]
MFAL_39020: trypsin [K04771; EC 3.4.21.107]
MFAL_05970: DNA-binding response regulator [K07667]
MFAL_05980: hypothetical protein [K01546]
MFAL_06320: heme
mprB (MFAL_36750): signal transduction histidine-protein kinase/phosphatase MprB [K07653; EC 2.7.13.3]
mprA (MFAL_36740): response regulator MprA [K07669]
MFAL_36760: peptidase S1 [K08372; EC 3.4.21.-]
mtrB (MFAL_19020): sensor histidine kinase MtrB [K07654; EC 2.7.13.3]
mtrA (MFAL_19030): DNA-binding response regulator MtrA [K07670]
dnaA (MFAL_27360): chromosomal replication initiator protein DnaA [K02313]
MFAL_36100: two-component sensor histidine kinase [K07655; EC 2.7.13.3]
prrA (MFAL_36110): transcriptional regulatory protein PrrA [K07671]
MFAL_21680: D-alanyl-D-alanine dipeptidase [K08641; EC 3.4.13.22]
MFAL_18760: D-alanyl-D-alanine carboxypeptidase [K07260; EC 3.4.17.14]
MFAL_03210: malyl-CoA lyase [K01644; EC 4.1.3.34]
MFAL_03810: CoA ester lyase [K01644; EC 4.1.3.34]
MFAL_15520: CoA ester lyase [K01644; EC 4.1.3.34]
MFAL_39080: CoA ester lyase [K01644; EC 4.1.3.34]
MFAL_37470: DNA-binding response regulator [K07684]
MFAL_04330: nitrate reductase subunit alpha [K00370; EC 1.7.5.1, 1.7.99.-]
narH (MFAL_04340): nitrate reductase subunit beta [K00371; EC 1.7.5.1, 1.7.99.-]
MFAL_04360: nitrate reductase subunit gamma [K00374; EC 1.7.5.1, 1.7.99.-]
MFAL_04350: nitrate reductase delta subunit [K00373]
MFAL_36200: hypothetical protein [K07682; EC 2.7.13.3]
devR (MFAL_36210): DNA-binding response regulator [K07695]
MFAL_31480: conjugal transfer protein [K02283; EC 7.4.2.8]
MFAL_31490: hypothetical protein [K12510]
MFAL_31500: type II secretion system protein F [K12511]
glnD (MFAL_02530): bifunctional uridylyltransferase/uridylyl-removing enzyme [K00990; EC 2.7.7.59]
MFAL_02520: nitrogen regulatory protein P-II 1 [K04751]
glnA_1 (MFAL_12970): glutamine synthetase 1 [K01915; EC 6.3.1.2]
glnA_2 (MFAL_13040): putative glutamine synthetase 2 [K01915; EC 6.3.1.2]
MFAL_00430: putative acetyl-CoA acetyltransferase [K00626; EC 2.3.1.9]
MFAL_08480: acetyl-CoA acetyltransferase [K00626; EC 2.3.1.9]
fadA2 (MFAL_24550): acetyl-CoA acetyltransferase [K00626; EC 2.3.1.9]
MFAL_24710: acetyl-CoA acetyltransferase [K00626; EC 2.3.1.9]
MFAL_30300: hypothetical protein [K00626; EC 2.3.1.9]
MFAL_33710: acetyl-CoA acetyltransferase [K00626; EC 2.3.1.9]
MFAL_34580: acetyl-CoA acetyltransferase [K00626; EC 2.3.1.9]
MFAL_35830: putative acyl-coa thiolase FadA [K00626; EC 2.3.1.9]
MFAL_36520: acetyl-CoA acetyltransferase [K00626; EC 2.3.1.9]
MFAL_37590: acetyl-CoA acetyltransferase [K00626; EC 2.3.1.9]
crp (MFAL_26520): CRP-like cAMP-activated global transcriptional regulator [K10914]
MFAL_31350: Crp/Fnr family transcriptional regulator [K10914]
MFAL_07320: cytochrome ubiquinol oxidase subunit I [K00425; EC 7.1.1.7]
cydB (MFAL_07310): cytochrome [K00426; EC 7.1.1.7]
ubiquinol: oxidase subunit II [K00426; EC 7.1.1.7]
MFAL_13180: protein-tyrosine-phosphatase [K25307; EC 3.1.3.48]
celA1 (MFAL_26680): glucanase [K01179; EC 3.2.1.4]
